EMBL GEMs Propionicicella superfundia DSM 22317: Cofactor and Prosthetic Group Biosynthesis
Organism: Propionicicella superfundia DSM 22317
98 reactions and 93 genes.
The model file names no subsystems; reactions are grouped by the subsystem or pathway that their identifiers have in BiGG, VMH, KEGG or MetaCyc, so a group may be only a fragment of its pathway.

- 4-amino-4-deoxychorismate => 4-Aminobenzoate + H+ + Pyruvate in the cytosol. 4-aminobenzoate synthase (EC 4.1.3.38), encoded by WP_028708538.1 or WP_051209342.1.
- 4-Aminobenzoate + 6-hydroxymethyl-dihydropterin pyrophosphate => Dihydropteroate + Diphosphate in the cytosol. Dihydropteroate synthase (EC 2.5.1.15), encoded by WP_051209138.1.
- ATP + Dihydropteroate + L-Glutamate => ADP + 7,8-Dihydrofolate + H+ + Phosphate in the cytosol. Dihydrofolate synthase (EC 6.3.2.17), encoded by WP_036923211.1.
- 7,8-Dihydrofolate + H+ + NADPH <=> NADP+ + 5,6,7,8-Tetrahydrofolate in the cytosol. Dihydrofolate reductase (EC 1.5.1.3), encoded by WP_028707389.1.
- Glyceraldehyde 3-phosphate + H+ + Pyruvate => CO2 + 1-deoxy-D-xylulose 5-phosphate in the cytosol. 1-deoxy-D-xylulose 5-phosphate synthase (EC 2.2.1.7), encoded by WP_028708369.1.
- 1-deoxy-D-xylulose 5-phosphate + H+ + NADPH => 2-C-methyl-D-erythritol 4-phosphate + NADP+ in the cytosol. 1-deoxy-D-xylulose reductoisomerase (EC 1.1.1.267), encoded by WP_028709470.1.
- 2-C-methyl-D-erythritol 4-phosphate + CTP + H+ => 4-(cytidine 5'-diphospho)-2-C-methyl-D-erythritol + Diphosphate in the cytosol. 2-C-methyl-D-erythritol 4-phosphate cytidylyltransferase (EC 2.7.7.60), encoded by WP_036923528.1.
- 4-(cytidine 5'-diphospho)-2-C-methyl-D-erythritol + ATP => 2-phospho-4-(cytidine 5'-diphospho)-2-C-methyl-D-erythritol + ADP + H+ in the cytosol. 4-(cytidine 5'-diphospho)-2-C-methyl-D-erythritol kinase (EC 2.7.1.148), encoded by WP_028707984.1.
- 2-phospho-4-(cytidine 5'-diphospho)-2-C-methyl-D-erythritol => 2-C-methyl-D-erythritol 2,4-cyclodiphosphate + CMP in the cytosol. 2-C-methyl-D-erythritol 2,4-cyclodiphosphate synthase (EC 4.6.1.12), encoded by WP_036923526.1.
- 2-C-methyl-D-erythritol 2,4-cyclodiphosphate + NADH => 1-hydroxy-2-methyl-2-(E)-butenyl 4-diphosphate + H2O + NAD+ in the cytosol. 2C-methyl-D-erythritol 2,4 cyclodiphosphate dehydratase, encoded by WP_028708002.1 or WP_028709468.1.
- H+ + 1-hydroxy-2-methyl-2-(E)-butenyl 4-diphosphate + NADH => Dimethylallyl diphosphate + H2O + NAD+ in the cytosol. 1-hydroxy-2-methyl-2-(E)-butenyl 4-diphosphate reductase (dmpp) (EC 1.17.1.2), encoded by WP_028708215.1 or WP_036921123.1.
- Dimethylallyl diphosphate + Isopentenyl diphosphate => Geranyl diphosphate + Diphosphate in the cytosol. Dimethylallyltranstransferase (EC 2.5.1.1), encoded by WP_028709121.1 or WP_036921484.1.
- Geranyl diphosphate + Isopentenyl diphosphate => Farnesyl diphosphate + Diphosphate in the cytosol. Geranyltranstransferase (EC 2.5.1.10), encoded by WP_028707824.1 or WP_028709121.1 or WP_036921484.1.
- Farnesyl diphosphate + 5 Isopentenyl diphosphate => All-trans-Octaprenyl diphosphate + 5 Diphosphate in the cytosol. Octaprenyl pyrophosphate synthase (EC 2.5.1.90), encoded by WP_028709121.1.
- 1,4-Dihydroxy-2-naphthoate + All-trans-Octaprenyl diphosphate => 2-Demethylmenaquinone 8 + CO2 + H+ + Diphosphate in the cytosol. 1,4-dihydroxy-2-naphthoate octaprenyltransferase, encoded by WP_028709098.1.
- 2-Demethylmenaquinone 8 + S-Adenosyl-L-methionine => S-Adenosyl-L-homocysteine + H+ + Menaquinone 8 in the cytosol. S-adenosylmethione:2-demethylmenaquinone methyltransferase, encoded by WP_051209488.1 or WP_084634675.1.
- Isopentenyl diphosphate <=> Dimethylallyl diphosphate in the cytosol. Isopentenyl-diphosphate D-isomerase (EC 5.3.3.2), encoded by WP_028708428.1.
- H+ + 1-hydroxy-2-methyl-2-(E)-butenyl 4-diphosphate + NADH => H2O + Isopentenyl diphosphate + NAD+ in the cytosol. 1-hydroxy-2-methyl-2-(E)-butenyl 4-diphosphate reductase (ipdp) (EC 1.17.1.2), encoded by WP_028708215.1 or WP_036921123.1.
- 1-deoxy-D-xylulose 5-phosphate + NAD+ + O-Phospho-4-hydroxy-L-threonine => CO2 + H+ + 2 H2O + NADH + Pyridoxine 5'-phosphate + Phosphate in the cytosol. Pyridoxine 5'-phosphate synthase, encoded by WP_084635240.1.
- O2 + Pyridoxine 5'-phosphate => Hydrogen peroxide + Pyridoxal 5'-phosphate in the cytosol. Pyridoxine 5'-phosphate oxidase (EC 1.4.3.5), encoded by WP_028708964.1.
- D-Alanine + Pyridoxal 5'-phosphate => Pyridoxamine 5'-phosphate + Pyruvate in the cytosol. D-alanine transaminase, encoded by WP_028709645.1 or WP_036921478.1.
- H2O + Pyridoxamine 5'-phosphate => Phosphate + Pyridoxamine in the cytosol. Hypothetical enyme (EC 3.1.3.74), encoded by WP_028709080.1.
- ATP + Pyridoxamine => ADP + H+ + Pyridoxamine 5'-phosphate in the cytosol. Pyridoxamine kinase (EC 2.7.1.35), encoded by WP_028708439.1.
- H2O + O2 + Pyridoxamine 5'-phosphate => Hydrogen peroxide + Ammonium + Pyridoxal 5'-phosphate in the cytosol. Pyridoxamine 5'-phosphate oxidase (EC 1.4.3.5), encoded by WP_028708964.1.
- L-Alanine + Pyridoxal 5'-phosphate => Pyridoxamine 5'-phosphate + Pyruvate in the cytosol. Alanine transaminase, encoded by WP_028709645.1 or WP_036921478.1.
- H2O + Pyridoxal 5'-phosphate => Phosphate + Pyridoxal in the cytosol. Pyridoxal 5-phosphate phosphatase (EC 3.1.3.74), encoded by WP_028708439.1 or WP_028708735.1 or WP_028709080.1 or WP_028709741.1.
- ATP + Pyridoxal => ADP + H+ + Pyridoxal 5'-phosphate in the cytosol. Pyridoxal kinase (EC 2.7.1.35), encoded by WP_028708439.1.
- H2O + Pyridoxine 5'-phosphate => Phosphate + Pyridoxine in the cytosol. Pyridoxine 5-phosphate phosphatase (EC 3.1.3.74), encoded by WP_028708439.1 or WP_028709080.1 or WP_028709741.1.
- ATP + Pyridoxine => ADP + H+ + Pyridoxine 5'-phosphate in the cytosol. Pyridoxine kinase (EC 2.7.1.35), encoded by WP_028708439.1.
- ATP + Cobinamide + H+ <=> Adenosyl cobinamide + Inorganic triphosphate in the cytosol. Cobinamide adenyltransferase (EC 2.5.1.17), encoded by WP_028709610.1.
- ATP + Cob(I)alamin + H+ <=> Adenosylcobalamin + Inorganic triphosphate in the cytosol. Cob(I)alamin adenosyltransferase (EC 2.5.1.17), encoded by WP_028709610.1.
- ATP + Cobinamide + H2O => Adenosyl cobinamide + Phosphate + Diphosphate in the cytosol. Cobinamide adenyltransferase, no gene assigned.
- ATP + Cob(I)alamin + H2O => Adenosylcobalamin + Phosphate + Diphosphate in the cytosol. Cob(I)alamin adenosyltransferase (EC 2.5.1.17), no gene assigned.
- 2,3-dihydroxybenzoylserine + H2O => 2,3-Dihydroxybenzoate + H+ + L-Serine in the cytosol. 2 3 dihydroxybenzoylserine hydrolase, no gene assigned.
- 2,3-Dihydroxybenzoate + ATP + H+ => (2,3-Dihydroxybenzoyl)adenylate + Diphosphate in the cytosol. 2,3-dihydroxybenzoate adenylate synthase (EC 2.7.7.58), encoded by WP_028709209.1.
- 3 (2,3-Dihydroxybenzoyl)adenylate + 3 L-seryl-AMP => 6 AMP + Enterochelin + 9 H+ in the cytosol. Enterochelin synthase, encoded by WP_028708109.1.
- 2,3-Dihydroxybenzoate + ATP => (2,3-Dihydroxybenzoyl)adenylate + Diphosphate in the cytosol. 2,3-dihydroxybenzoate adenylate synthase (EC 2.7.7.58), encoded by WP_028709209.1.
- ATP + H+ + L-Serine <=> Diphosphate + L-seryl-AMP in the cytosol. (L-seryl)adenylate synthase, no gene assigned.
- D-Erythrose 4-phosphate + H2O + NAD+ <=> 4-Phospho-D-erythronate + 2 H+ + NADH in the cytosol. Erythrose 4-phosphate dehydrogenase (EC 1.2.1.72), no gene assigned.
- 4-Phospho-D-erythronate + NAD+ <=> H+ + NADH + 2-Oxo-3-hydroxy-4-phosphobutanoate in the cytosol. Erythronate 4-phosphate (4per) dehydrogenase (EC 1.1.1.290), no gene assigned.
- L-Glutamate + 2-Oxo-3-hydroxy-4-phosphobutanoate <=> 2-Oxoglutarate + O-Phospho-4-hydroxy-L-threonine in the cytosol. O-Phospho-4-hydroxy-L-threonine:2-oxoglutarate aminotransferase (EC 2.6.1.52), encoded by WP_028708575.1.
- 2-Oxoglutarate + H+ + Thiamine diphosphate => CO2 + Succinate semialdehyde-thiamin diphosphate anion in the cytosol. 2-oxoglutarate decarboxylase (EC 4.1.1.71), encoded by WP_036922542.1.
- Isochorismate + Succinate semialdehyde-thiamin diphosphate anion => 2-Succinyl-6-hydroxy-2,4-cyclohexadiene-1-carboxylate + Pyruvate + Thiamine diphosphate in the cytosol. 2-succinyl-6-hydroxy-2,4-cyclohexadiene 1-carboxylate synthase, encoded by WP_036922542.1.
- 2-Succinyl-6-hydroxy-2,4-cyclohexadiene-1-carboxylate => H2O + O-Succinylbenzoate in the cytosol. O-succinylbenzoate-CoA synthase (EC 4.2.1.113), encoded by WP_051208995.1.
- ATP + CoA + O-Succinylbenzoate => AMP + Diphosphate + O-Succinylbenzoyl-CoA in the cytosol. O-succinylbenzoate-CoA ligase (EC 6.2.1.26), encoded by WP_028709209.1 or WP_084635229.1.
- O-Succinylbenzoyl-CoA => CoA + 1,4-Dihydroxy-2-naphthoate in the cytosol. Naphthoate synthase (EC 4.1.3.36), encoded by WP_028708789.1.
- FAD + H+ + NADH => FADH2 + NAD+ in the cytosol. FAD reductase (EC 1.5.1.45), encoded by WP_028707765.1.
- Oxidized glutathione + H+ + NADPH <=> 2 Reduced glutathione + NADP+ in the cytosol. Glutathione oxidoreductase (EC 1.8.1.7), encoded by WP_028708833.1.
- GTP + H2O => 2-Amino-4-hydroxy-6-(erythro-1,2,3-trihydroxypropyl)dihydropteridine triphosphate + Formate + H+ in the cytosol. GTP cyclohydrolase I (EC 3.5.4.16), encoded by WP_036922411.1.
- 2-Amino-4-hydroxy-6-(erythro-1,2,3-trihydroxypropyl)dihydropteridine triphosphate + H2O => Dihydroneopterin monophosphate + H+ + Diphosphate in the cytosol. Dihydroneopterin triphosphate pyrophosphatase (EC 3.6.1.67), encoded by WP_026936348.1 or WP_028707426.1 or WP_028709358.1 or WP_036921631.1 or WP_084635175.1 or WP_084635224.1.
- Dihydroneopterin monophosphate + H2O => Dihydroneopterin + Phosphate in the cytosol. Dihydroneopterin monophosphate dephosphorylase (EC 3.6.1.-), encoded by WP_026936348.1 or WP_028708628.1 or WP_084635175.1.
- Dihydroneopterin <=> 6-hydroxymethyl dihydropterin + Glycolaldehyde in the cytosol. Dihydroneopterin aldolase reversible (EC 4.1.2.25), encoded by WP_028708809.1.
- 6-hydroxymethyl dihydropterin + ATP => 6-hydroxymethyl-dihydropterin pyrophosphate + AMP + H+ in the cytosol. 6-hydroxymethyl-dihydropterin pyrophosphokinase (EC 2.7.6.3), encoded by WP_028708810.1.
- ATP + GTP => AMP + Guanosine 3'-diphosphate 5'-triphosphate + H+ in the cytosol. GTP diphosphokinase (EC 2.7.6.5), encoded by WP_028708545.1 or WP_084634756.1.
- Guanosine 3'-diphosphate 5'-triphosphate + H2O => GTP + Diphosphate in the cytosol. Guanosine 3'-diphosphate 5'-triphosphate 3'-diphosphatase (EC 3.1.7.2), encoded by WP_051208452.1.
- Guanosine 3'-diphosphate 5'-triphosphate + H2O => H+ + Phosphate + Guanosine 3',5'-bis(diphosphate) in the cytosol. Guanosine-5'-triphosphate,3'-diphosphate diphosphatase (EC 3.6.1.40), encoded by WP_028709263.1.
- H2O + Guanosine 3',5'-bis(diphosphate) => GDP + Diphosphate in the cytosol. Guanosine-3',5'-bis(diphosphate) 3'-diphosphatase (EC 3.1.7.2), encoded by WP_051208452.1.
- 4-Methyl-5-(2-hydroxyethyl)-thiazole + ATP => 4-Methyl-5-(2-phosphoethyl)-thiazole + ADP + H+ in the cytosol. Hydroxyethylthiazole kinase (EC 2.7.1.50), encoded by WP_028707765.1.
- 2-Methyl-4-amino-5-hydroxymethylpyrimidine diphosphate + 4-Methyl-5-(2-phosphoethyl)-thiazole + H+ => Diphosphate + Thiamin monophosphate in the cytosol. Thiamine-phosphate diphosphorylase (EC 2.5.1.3), encoded by WP_028707766.1 or WP_028708170.1.
- ATP + Thiamin monophosphate => ADP + Thiamine diphosphate in the cytosol. Thiamine-phosphate kinase (EC 2.7.4.16), encoded by WP_028708303.1.
- 4-Amino-5-hydroxymethyl-2-methylpyrimidine + ATP => 4-Amino-2-methyl-5-phosphomethylpyrimidine + ADP + H+ in the cytosol. Hydroxymethylpyrimidine kinase (ATP) (EC 2.7.1.49), encoded by WP_028708439.1 or WP_084634654.1.
- 4-Amino-2-methyl-5-phosphomethylpyrimidine + ATP => 2-Methyl-4-amino-5-hydroxymethylpyrimidine diphosphate + ADP in the cytosol. Phosphomethylpyrimidine kinase (EC 2.7.4.7), encoded by WP_084634654.1.
- 2-Methyl-4-amino-5-hydroxymethylpyrimidine diphosphate + H2O => 4-Amino-2-methyl-5-phosphomethylpyrimidine + H+ + Phosphate in the cytosol. 2-Methyl-4-amino-5-hydroxymethylpyrimidine diphosphatase, encoded by WP_028708777.1.
- Chorismate <=> Isochorismate in the cytosol. Isochorismate synthase (EC 5.4.4.2), encoded by WP_028709106.1.
- 3-Methyl-2-oxobutanoate + H2O + 5,10-Methylenetetrahydrofolate => 2-Dehydropantoate + 5,6,7,8-Tetrahydrofolate in the cytosol. 3-methyl-2-oxobutanoate hydroxymethyltransferase (EC 2.1.2.11), no gene assigned.
- 2-Dehydropantoate + H+ + NADPH => NADP+ + (R)-Pantoate in the cytosol. 2-dehydropantoate 2-reductase (EC 1.1.1.169), encoded by WP_028708284.1 or WP_036922386.1.
- Beta-Alanine + ATP + (R)-Pantoate => AMP + H+ + (R)-Pantothenate + Diphosphate in the cytosol. Pantothenate synthase (EC 6.3.2.1), encoded by WP_028708509.1.
- ATP + (R)-Pantothenate => D-4'-Phosphopantothenate + ADP + H+ in the cytosol. Pantothenate kinase (EC 2.7.1.33), encoded by WP_051208081.1.
- D-4'-Phosphopantothenate + CTP + L-Cysteine => N-((R)-4-Phosphopantothenoyl)-L-cysteine + CMP + H+ + Diphosphate in the cytosol. Phosphopantothenate-cysteine ligase (EC 6.3.2.5), encoded by WP_028708525.1.
- N-((R)-4-Phosphopantothenoyl)-L-cysteine + H+ => CO2 + Pantetheine 4'-phosphate in the cytosol. Phosphopantothenoylcysteine decarboxylase (EC 4.1.1.36), encoded by WP_028708525.1.
- ATP + H+ + Pantetheine 4'-phosphate => Dephospho-CoA + Diphosphate in the cytosol. Pantetheine-phosphate adenylyltransferase (EC 2.7.7.3), encoded by WP_036923170.1.
- ATP + Dephospho-CoA => ADP + CoA + H+ in the cytosol. Dephospho-CoA kinase (EC 2.7.1.24), encoded by WP_028708216.1.
- H2O + NAD+ => AMP + 2 H+ + NMN in the cytosol. NAD diphosphatase (EC 3.6.1.9), encoded by WP_028708591.1 or WP_028708655.1.
- ATP + H+ + NMN => NAD+ + Diphosphate in the cytosol. Nicotinamide-nucleotide adenylyltransferase (EC 2.7.7.18), encoded by WP_028709531.1.
- ATP + NAD+ => ADP + H+ + NADP+ in the cytosol. NAD kinase (EC 2.7.1.23), encoded by WP_028709363.1.
- ATP + Deamino-NAD+ + Ammonium => AMP + H+ + NAD+ + Diphosphate in the cytosol. NAD synthase (nh3) (EC 6.3.1.5), encoded by WP_036921016.1.
- H2O + Nicotinamide => Nicotinate + Ammonium in the cytosol. Nicotinamidase (EC 3.5.1.19), encoded by WP_028707383.1 or WP_036921582.1 or WP_036922034.1.
- ATP + Riboflavin => ADP + FMN + H+ in the cytosol. Riboflavin kinase (EC 2.7.1.26), encoded by WP_036923183.1 or WP_084634932.1.
- ATP + FMN + H+ => FAD + Diphosphate in the cytosol. FMN adenylyltransferase (EC 2.7.7.2), encoded by WP_036923183.1.
- FMN + H+ + NADH => Reduced FMN + NAD+ in the cytosol. FMN reductase (EC 1.5.1.42), encoded by WP_028707473.1 or WP_028708072.1.
- ATP + N Ribosylnicotinamide C11H15N2O5 => ADP + H+ + NMN in the cytosol. Ribosylnicotinamide kinase (EC 2.7.1.22), encoded by WP_028708497.1 or WP_028709531.1.
- 5'-Deoxyadenosine + H2O => 5'-deoxyribose + Adenine in the cytosol. 5'-deoxyadenosine nuclosidase, encoded by WP_028707728.1.
- Coproporphyrinogen III + 2 H+ + O2 => 2 CO2 + 2 H2O + Protoporphyrinogen IX in the cytosol. Coproporphyrinogen oxidase (O2 required) (EC 1.3.3.3), encoded by WP_028709480.1.
- 1.5 O2 + Protoporphyrinogen IX => 3 H2O + Protoporphyrin in the cytosol. Protoporphyrinogen oxidase (aerobic) (EC 1.3.3.4), encoded by WP_028709334.1.
- Fe2+ + Protoporphyrin => 2 H+ + Protoheme in the cytosol. Ferrochelatase (EC 4.99.1.1), encoded by WP_028709466.1.
- 3 Fumarate + Protoporphyrinogen IX => Protoporphyrin + 3 Succinate in the cytosol. Protoporphyrinogen oxidase (anaerobic) (EC 1.3.3.4), encoded by WP_028709334.1.
- 2 S-Adenosyl-L-methionine + Coproporphyrinogen III => 2 CO2 + 2 5'-Deoxyadenosine + 2 L-Methionine + Protoporphyrinogen IX in the cytosol. Oxygen Independent coproporphyrinogen-III oxidase (EC 1.3.99.22), encoded by WP_028708972.1.
- L-Glutamate 1-semialdehyde <=> 5-Amino-4-oxopentanoate in the cytosol. Glutamate-1-semialdehyde aminotransferase (EC 5.4.3.8), encoded by WP_028707958.1 or WP_036923179.1.
- 2 5-Amino-4-oxopentanoate => H+ + 2 H2O + Porphobilinogen in the cytosol. Porphobilinogen synthase (EC 4.2.1.24), encoded by WP_051209309.1.
- H2O + 4 Porphobilinogen => Hydroxymethylbilane + 4 Ammonium in the cytosol. Hydroxymethylbilane synthase (EC 4.3.1.8), encoded by WP_084635294.1.
- Hydroxymethylbilane => H2O + Uroporphyrinogen III in the cytosol. Uroporphyrinogen-III synthase (EC 4.2.1.75), no gene assigned.
- 2 S-Adenosyl-L-methionine + Uroporphyrinogen III => 2 S-Adenosyl-L-homocysteine + Dihydrosirohydrochlorin + H+ in the cytosol. Uroporphyrinogen methyltransferase (EC 2.1.1.107), encoded by WP_084635345.1.
- Dihydrosirohydrochlorin + NAD+ => H+ + NADH + Sirohydrochlorin in the cytosol. Sirohydrochlorin dehydrogenase (NAD) (EC 1.3.1.76), encoded by WP_084635345.1.
- Fe2+ + Sirohydrochlorin => 3 H+ + Siroheme in the cytosol. Sirohydrochlorin ferrochelatase (EC 4.99.1.4), encoded by WP_084635345.1.
- Dihydrosirohydrochlorin + NAD+ => H+ + NADH + Sirohydrochlorin 2 in the cytosol. SHCHD3, encoded by WP_084635345.1.
- 4 H+ + Uroporphyrinogen III => 4 CO2 + Coproporphyrinogen III in the cytosol. Uroporphyrinogen decarboxylase (uroporphyrinogen III) (EC 4.1.1.37), encoded by WP_051209312.1.
- L-Glutamyl-tRNA(Glu) + H+ + NADPH => L-Glutamate 1-semialdehyde + NADP+ + TRNA (Glu) in the cytosol. Glutamyl-tRNA reductase (EC 1.2.1.70), encoded by WP_084635295.1.
- ATP + L-Glutamate + TRNA (Glu) => AMP + L-Glutamyl-tRNA(Glu) + Diphosphate in the cytosol. Glutamyl-tRNA synthetase (EC 6.1.1.24), encoded by WP_028707864.1 or WP_028709349.1.